beta-Lactam resistance - Leucobacter rhizosphaerae
KEGG pathway lrp01501
Organism: Leucobacter rhizosphaerae (Prokaryotes > Bacteria > Actinomycetota > Leucobacter)
Genes are placed on KEGG's reference pathway by orthology. The organism may not use every step.
Class: Human Diseases > Drug resistance: antimicrobial

Interactions and regulation (reference wiring, genes placed by orthology)
  beta-Lactam antibiotics inhibits MUN76_03810 [ftsI].
  beta-Lactam antibiotics indirectly activates MUN76_14100 [oppA] group (MUN76_14100 [oppA], MUN76_14105 [oppB], MUN76_14110 [oppC], MUN76_07090 [oppF], MUN76_07525 [oppD], MUN76_10820 [oppF], MUN76_14115 [oppF], MUN76_07520 [oppF], MUN76_09015 [oppF], MUN76_10445 [oppF], MUN76_11180 [oppF]).
  MUN76_14100 [oppA] group indirectly activates MUN76_02515 [nagZ].

Genes
  MUN76_02515: glycoside hydrolase family 3 protein [K01207; EC 3.2.1.52]
  MUN76_14100: ABC transporter substrate-binding protein [K15580]
  MUN76_14105: ABC transporter permease [K15581]
  MUN76_14110: ABC transporter permease [K15582]
  MUN76_07090: ATP-binding cassette domain-containing protein [K10823, K15583]
  MUN76_07525: ABC transporter ATP-binding protein [K15583]
  MUN76_10820: ABC transporter ATP-binding protein [K10823, K15583]
  MUN76_14115: ABC transporter ATP-binding protein [K10823, K15583]
  MUN76_07520: ABC transporter ATP-binding protein [K10823]
  MUN76_09015: ABC transporter ATP-binding protein [K10823]
  MUN76_10445: dipeptide ABC transporter ATP-binding protein [K10823]
  MUN76_11180: ATP-binding cassette domain-containing protein [K10823]
  MUN76_03810: penicillin-binding protein 2 [K03587; EC 3.4.16.4]
